Lipoprotein biosynthesis (diacylglyceryl transfer) in Carnobacterium alterfunditum

Class: Protein modification. Proteins placed by automatic annotation (unreviewed entries).

Member: phosphatidylglycerol--prolipoprotein diacylglyceryl transferase (EC 2.5.1.145). Genes: lgt (SAMN05878443_0752, A0A1N6FPU2), lgt (SAMN05878443_0829, A0A1N6FUC2)
  L-cysteinyl-[prolipoprotein] + a 1,2-diacyl-sn-glycero-3-phospho-(1'-sn-glycerol) = an S-1,2-diacyl-sn-glyceryl-L-cysteinyl-[prolipoprotein] + sn-glycerol 1-phosphate + H(+) [RHEA:56712]
